A KEGG organism pathway
Organism: Streptomyces luteireticuli (Prokaryotes > Bacteria > Actinomycetota > Streptomyces)
Genes are placed on KEGG's reference pathway by orthology. The organism may not use every step.

[Reactions]
- 2-Oxo-3-hydroxy-4-phosphobutanoate <=> O-Phospho-4-hydroxy-L-threonine. O-Phospho-4-hydroxy-L-threonine + 2-Oxoglutarate <=> 2-Oxo-3-hydroxy-4-phosphobutanoate + L-Glutamate (R05085, EC 2.6.1.52). Catalysed by phosphoserine aminotransferase: serC (AB8735_22375).
- Pyridoxine phosphate => Pyridoxal phosphate. Pyridoxine phosphate + Oxygen <=> Hydrogen peroxide + Pyridoxal phosphate (R00278, EC 1.4.3.5). Catalysed by pyridoxamine 5'-phosphate oxidase: pdxH (AB8735_22420).
- D-Ribose 5-phosphate + D-Glyceraldehyde 3-phosphate + L-Glutamine => Pyridoxal phosphate. D-Ribose 5-phosphate + D-Glyceraldehyde 3-phosphate + L-Glutamine <=> Pyridoxal phosphate + L-Glutamate + 3 H2O + Orthophosphate (R10089, EC 4.3.3.6). Catalysed by pyridoxal 5'-phosphate synthase pdxS subunit: pdxS (AB8735_08295); pyridoxal 5'-phosphate synthase pdxT subunit: pdxT (AB8735_08290).
- O-Phospho-4-hydroxy-L-threonine => 4-Hydroxy-L-threonine. O-Phospho-4-hydroxy-L-threonine + H2O <=> 4-Hydroxy-L-threonine + Orthophosphate (R05086, EC 4.2.3.1). Catalysed by threonine synthase: thrC (AB8735_21965), thrC (AB8735_25515), AB8735_29100.
- Pyridoxine <=> Pyridoxal. Pyridoxine + NADP+ <=> Pyridoxal + NADPH + H+ (R01708, EC 1.1.1.65). Catalysed by pyridoxine 4-dehydrogenase: AB8735_11830.
- Pyridoxine <=> Pyridoxal. Pyridoxine + Oxygen <=> Pyridoxal + Hydrogen peroxide (R01711, EC 1.4.3.5). Catalysed by pyridoxamine 5'-phosphate oxidase: pdxH.
- Pyridoxamine phosphate => Pyridoxal phosphate. Pyridoxamine phosphate + H2O + Oxygen <=> Pyridoxal phosphate + Ammonia + Hydrogen peroxide (R00277, EC 1.4.3.5). Catalysed by pyridoxamine 5'-phosphate oxidase: pdxH.
- Pyridoxamine <=> Pyridoxal. Pyridoxamine + H2O + Oxygen <=> Pyridoxal + Ammonia + Hydrogen peroxide (R01710, EC 1.4.3.5). Catalysed by pyridoxamine 5'-phosphate oxidase: pdxH.

The pathway described above: Vitamin B6 metabolism - Streptomyces luteireticuli
KEGG pathway slua00750
Class: Metabolism > Metabolism of cofactors and vitamins

[Modules complete in this genome]
- Pyridoxal phosphate biosynthesis, R5P + glyceraldehyde-3P + glutamine => pyridoxal-P (M00916)
